# Cell division > cell cycle organisation > chromosome segregation > kinetochore proteins > kinetochore assembly protein (CENP-C)

Organism: Arabidopsis thaliana
Source: MapMan bin assignment (MapMan store resource 532)

Genes assigned to this bin (1):
- CENP-C (centromere protein C)

Identifier: 13.2.3.3.1
Parent bin: Cell division > cell cycle organisation > chromosome segregation > kinetochore proteins
